# Protein export - Empedobacter brevis
KEGG pathway ebv03060
Organism: Empedobacter brevis (Prokaryotes > Bacteria > Bacteroidota > Empedobacter)
Genes are placed on KEGG's reference pathway by orthology. The organism may not use every step.
Class: Genetic Information Processing > Folding, sorting and degradation

Genes
* secY (F0358_01895): preprotein translocase subunit SecY [K03076]
* secE (F0358_02545): preprotein translocase subunit SecE [K03073]
* secG (F0358_07625): preprotein translocase subunit SecG [K03075]
* secD (F0358_14760): protein translocase subunit SecD [K12257]
* yajC (F0358_02295): preprotein translocase subunit YajC [K03210]
* yidC (F0358_02100): membrane protein insertase YidC [K03217]
* secA (F0358_09985): preprotein translocase subunit SecA [K03070; EC 7.4.2.8]
* F0358_12915: signal recognition particle protein [K03106; EC 3.6.5.4]
* ffs (F0358_02090): signal recognition particle sRNA small type [K01983]
* ftsY (F0358_01780): signal recognition particle-docking protein FtsY [K03110]
* F0358_03940: twin-arginine translocase TatA/TatE family subunit [K03116]
* tatC (F0358_07085): twin-arginine translocase subunit TatC [K03118]
* lepB (F0358_12235): signal peptidase I [K03100; EC 3.4.21.89]
* F0358_08305: lipoprotein signal peptidase [K03101; EC 3.4.23.36]
